Cell wall organisation > pectin > rhamnogalacturonan II > biosynthesis > 2-keto-3-deoxymanno-octulosonic acid (KDO) biosynthesis > D-arabinose-5-phosphate isomerase
Capsicum annuum, MapMan bin assignment (PLAZA 5.0)

Identifier: 21.3.3.1.2.1
Parent bin: Cell wall organisation > pectin > rhamnogalacturonan II > biosynthesis > 2-keto-3-deoxymanno-octulosonic acid (KDO) biosynthesis

Genes assigned to this bin (2):
- CAN.G637.23
- CAN.G65.83
